# DNA damage response > nonhomologous end-joining (NHEJ) repair > Ku70-Ku80 helicase complex > component KU70

Organism: Carica papaya
Source: MapMan bin assignment (PLAZA 5.0)

Genes assigned to this bin (1):
- Cpa.g.sc77.50

Identifier: 14.4.1.1
Parent bin: DNA damage response > nonhomologous end-joining (NHEJ) repair > Ku70-Ku80 helicase complex
